Vitamins and Cofactor Biosynthesis in Croceibacter atlanticus HTCC2559
Subsystem of EMBL GEMs Croceibacter atlanticus HTCC2559, a genome-scale metabolic model of Croceibacter atlanticus HTCC2559. It holds 5 reactions and 3 genes.
The model file names no subsystems; reactions are grouped by the subsystem or pathway that their identifiers have in BiGG, VMH, KEGG or MetaCyc, so a group may be only a fragment of its pathway.

1. Acyl Carrier Protein Synthase, EC 3.6.1.-
   Coenzyme A + H2O → 2 H+ + Pantetheine 4'-phosphate + Adenosine 3',5'-bisphosphate  (cytosol)
   Genes: CA2559_RS09190

2. Hydroxymethylpyrimidine kinase (CTP)
   4-Amino-5-hydroxymethyl-2-methylpyrimidine + CTP → 4-Amino-2-methyl-5-phosphomethylpyrimidine + CDP + H+  (cytosol)
   Genes: thiD

3. Hydroxymethylpyrimidine kinase (UTP)
   4-Amino-5-hydroxymethyl-2-methylpyrimidine + UTP → 4-Amino-2-methyl-5-phosphomethylpyrimidine + H+ + UDP  (cytosol)
   Genes: thiD

4. Hydroxymethylpyrimidine kinase (GTP)
   4-Amino-5-hydroxymethyl-2-methylpyrimidine + GTP → 4-Amino-2-methyl-5-phosphomethylpyrimidine + GDP + H+  (cytosol)
   Genes: thiD

5. Phosphopantothenate-cysteine ligase, EC 6.3.2.5
   D-4'-Phosphopantothenate + CTP + L-Cysteine → N-((R)-4-Phosphopantothenoyl)-L-cysteine + CDP + H+ + Phosphate  (cytosol)
   Genes: coaBC

Genes: CA2559_RS09190, thiD, coaBC